Pyridoxine 5'-phosphate biosynthesis in Legionella clemsonensis

Class: Cofactor biosynthesis. Proteins placed by automatic annotation (unreviewed entries).

Sub-pathway: pyridoxine 5'-phosphate from D-erythrose 4-phosphate
Step 3 of 5: phosphoserine transaminase (EC 2.6.1.52). Genes: serC (clem_05765, A0A222P1G7)
  4-(phosphooxy)-L-threonine + 2-oxoglutarate = (R)-3-hydroxy-2-oxo-4-phosphooxybutanoate + L-glutamate [RHEA:16573]
  O-phospho-L-serine + 2-oxoglutarate = 3-phosphooxypyruvate + L-glutamate [RHEA:14329]
Step 4 of 5: 4-hydroxythreonine-4-phosphate dehydrogenase (EC 1.1.1.262). Genes: pdxA1 (clem_13580, A0A222P5Z3)
  4-(phosphooxy)-L-threonine + NAD(+) = 3-amino-2-oxopropyl phosphate + CO2 + NADH [RHEA:32275]
Step 5 of 5: pyridoxine 5'-phosphate synthase (EC 2.6.99.2). Genes: pdxJ (clem_04645, A0A222P0Y3)
  3-amino-2-oxopropyl phosphate + 1-deoxy-D-xylulose 5-phosphate = pyridoxine 5'-phosphate + phosphate + 2 H2O + H(+) [RHEA:15265]
